A KEGG organism pathway
Organism: Chamaesiphon minutus (Prokaryotes > Bacteria > Cyanobacteriota > Chamaesiphon)
Projected from a reference pathway through KEGG orthologs, so not all of it need apply to this organism.

[Reactions]
- L-Aspartate => 4-Phospho-L-aspartate. ATP + L-Aspartate <=> ADP + 4-Phospho-L-aspartate (R00480, EC 2.7.2.4). Catalysed by aspartate kinase: Cha6605_3385.
- Sulfate => Adenylyl sulfate. ATP + Sulfate <=> Diphosphate + Adenylyl sulfate (R00529, EC 2.7.7.4). Catalysed by sulfate adenylyltransferase: Cha6605_3028.
- Pyruvate + L-Aspartate 4-semialdehyde => (2S,4S)-4-Hydroxy-2,3,4,5-tetrahydrodipicolinate. L-Aspartate 4-semialdehyde + Pyruvate <=> (2S,4S)-4-Hydroxy-2,3,4,5-tetrahydrodipicolinate + H2O (R10147, EC 4.3.3.7). Catalysed by 4-hydroxy-tetrahydrodipicolinate synthase: Cha6605_4472.
- (2S,4S)-4-Hydroxy-2,3,4,5-tetrahydrodipicolinate => 2,3,4,5-Tetrahydrodipicolinate. 2,3,4,5-Tetrahydrodipicolinate + NAD+ + H2O <=> (2S,4S)-4-Hydroxy-2,3,4,5-tetrahydrodipicolinate + NADH + H+ (R04198, EC 1.17.1.8). Catalysed by 4-hydroxy-tetrahydrodipicolinate reductase: Cha6605_3439.
- (2S,4S)-4-Hydroxy-2,3,4,5-tetrahydrodipicolinate => 2,3,4,5-Tetrahydrodipicolinate. 2,3,4,5-Tetrahydrodipicolinate + NADP+ + H2O <=> (2S,4S)-4-Hydroxy-2,3,4,5-tetrahydrodipicolinate + NADPH + H+ (R04199, EC 1.17.1.8). Catalysed by 4-hydroxy-tetrahydrodipicolinate reductase: Cha6605_3439.

[Other genes on the map]
- Cha6605_4473: aspartate-semialdehyde dehydrogenase [K00133; EC 1.2.1.11]

[Compounds on the reference map, across all species]
S-Adenosyl-L-methionine; Pyruvate; L-Aspartate; Sulfate; L-Arginine; L-Serine; L-Tyrosine; L-Threonine; Adenylyl sulfate; L-Aspartate 4-semialdehyde; Isonocardicin A; 3-(4-Hydroxyphenyl)pyruvate; Nocardicin E; Nocardicin A; 4-Phospho-L-aspartate; (S)-4-Hydroxymandelate; 4-Hydroxyphenylglyoxylate; 2,3,4,5-Tetrahydrodipicolinate; N-Acetyl-L-2-amino-6-oxopimelate; L-4-Hydroxyphenylglycine; SQ 26180; Nocardicin C; Isonocardicin C; Nocardicin G; (2S,4S)-4-Hydroxy-2,3,4,5-tetrahydrodipicolinate; C20911; C20912; C20913; C20914; C20915; C20916; Tabtoxin; Tabtoxinine-beta-lactam; Isotabtoxin; Tabtoxinine-delta-lactam; N1-Acetyl-tabtoxinine-beta-lactam; Sulfazecin; MM 42842; 3alpha-Hydroxy-3-aminoacylmonobactamic acid

The pathway described above: Monobactam biosynthesis - Chamaesiphon minutus
KEGG pathway cmp00261
Class: Metabolism > Biosynthesis of other secondary metabolites

Monobactams are beta-lactam antibiotics containing a monocyclic beta-lactam nucleus, which is structurally different from penicillin and cephalosporin core structures with another fused ring. This diagram shows biosynthesis of nocardicin A, a naturally occurring monobactam, via the pentapeptide formed by condensation of L-4-hydroxyphenylglycine (L-pHPG), L-arginine and L-serine. Other naturally occurring monobactams are also shown but the biosynthetic pathway is not yet fully characterized. Sulfazecin and other 3-aminomonobactamic acid derivatives are derived from serine or threonine, and tabtoxinine-beta-lactam is a phytotoxin. Aztreonam, a synthetic monobactam originally isolated as SQ 26,180 from Chromobacterium violaceum, is the first clinically used monobactam.

[Related pathways]
- Alanine, aspartate and glutamate metabolism; Glycine, serine and threonine metabolism; Lysine biosynthesis; Phenylalanine, tyrosine and tryptophan biosynthesis
